Organism: Rosa chinensis
Source: RchinensisCyc enzyme list, placed on PMN pathways by enzyme name (computationally predicted pathway/genome database)

Reaction steps:
1. ATP + L-methionine + H2O => S-adenosyl-L-methionine + phosphate + diphosphate (EC 2.5.1.6)
   enzyme: methionine adenosyltransferase, encoded by RcHm_v2.0_Chr3g0458271, RcHm_v2.0_Chr3g0470421, RcHm_v2.0_Chr3g0486231, RcHm_v2.0_Chr4g0427101
2. S-adenosyl-L-methionine + H+ => S-adenosyl 3-(methylsulfanyl)propylamine + CO2 (EC 4.1.1.50)
   enzyme: S-adenosylmethionine decarboxylase, encoded by RcHm_v2.0_Chr4g0419671, RcHm_v2.0_Chr4g0420781, RcHm_v2.0_Chr4g0420801, RcHm_v2.0_Chr2g0163961, RcHm_v2.0_Chr4g0436761
3. putrescine + S-adenosyl 3-(methylsulfanyl)propylamine => H+ + spermidine + S-methyl-5'-thioadenosine (EC 2.5.1.16)
   enzyme: spermidine synthase, encoded by RcHm_v2.0_Chr4g0444031, RcHm_v2.0_Chr1g0381051, RcHm_v2.0_Chr7g0192811, RcHm_v2.0_Chr6g0311611, RcHm_v2.0_Chr7g0193881
4. S-methyl-5'-thioadenosine + H2O => 5-(methylsulfanyl)-D-ribose + adenine (EC 3.2.2.9, 3.2.2.16)
   enzyme: 5'-methylthioadenosine nucleosidase, encoded by RcHm_v2.0_Chr6g0245651, RcHm_v2.0_Chr6g0259261, RcHm_v2.0_Chr1g0361891
5. ATP + 5-(methylsulfanyl)-D-ribose => H+ + ADP + S-methyl-5-thio-α-D-ribose 1-phosphate (EC 2.7.1.100)
   enzyme: MTR kinase, encoded by RcHm_v2.0_Chr2g0122061, RcHm_v2.0_Chr6g0254911, RcHm_v2.0_Chr6g0254921

Genes (20): RcHm_v2.0_Chr3g0458271, RcHm_v2.0_Chr3g0470421, RcHm_v2.0_Chr3g0486231, RcHm_v2.0_Chr4g0427101, RcHm_v2.0_Chr4g0419671, RcHm_v2.0_Chr4g0420781, RcHm_v2.0_Chr4g0420801, RcHm_v2.0_Chr2g0163961, RcHm_v2.0_Chr4g0436761, RcHm_v2.0_Chr4g0444031, RcHm_v2.0_Chr1g0381051, RcHm_v2.0_Chr7g0192811, RcHm_v2.0_Chr6g0311611, RcHm_v2.0_Chr7g0193881, RcHm_v2.0_Chr6g0245651, RcHm_v2.0_Chr6g0259261, RcHm_v2.0_Chr1g0361891, RcHm_v2.0_Chr2g0122061, RcHm_v2.0_Chr6g0254911, RcHm_v2.0_Chr6g0254921

The pathway described above is: L-methionine salvage cycle I (bacteria and plants)

Identifier: PWY-7528
Synonyms: 5'-methylthioadenosine cycle; MTA cycle; Yang cycle
Pathway class: L-methionine Salvage
Sub-pathways: S-methyl-5'-thioadenosine degradation I; spermidine biosynthesis I; S-adenosyl-L-methionine biosynthesis
Evidence in the reference record: computational

Summary (from the reference record of this pathway):
The biosynthesis of several important metabolites involves the consumption of L-methionine through the utilization of S-adenosyl-L-methionine (SAM), in a reaction that releases S-methyl-5'-thioadenosine (MTA). These metabilites include polyamines (see spermine biosynthesis, spermidine biosynthesis I and aminopropylcadaverine biosynthesis), ethene (see ethylene biosynthesis I (plants)), and bacterial auto-inducers (see autoinducer AI-1 biosynthesis). S-methyl-5'-thioadenosine is a strong inhibitor of polyamine biosynthesis and transmethylation reactions, and its concentration is tightly regulated through the methionine salvage cycle, where MTA is recycled through a series of reactions back to L-methionine. The methionine salvage pathway, also called the Yang cycle, is present with some variations in all types of organisms [PMID 19946895] (Escherichia coli is a notorious exception). It has been partially characterized from a number of organisms, including bacteria [PMID 8227039, 7852397, 8694776, 9880484, 11371200], plants, yeast [PMID 3906034], protozoal parasites [PMID 8585735, 11443076] and rat [PMID 7007366, 7068632, 7852397]. The pathway was best studied in the Gram-negative bacterium Klebsiella pneumoniae. While most of the pathway is conserved among all organisms, several variants exist that differ in the initial steps of the pathway, between S-methyl-5'-thioadenosine (MTA) and 5-(methylthio)ribulose 1-phosphate (MTRP). These variants, describing bacteria and plants, higher eukaryotes, and protozoa, are described by several pathways under S-methyl-5'-thioadenosine Degradation. This metabolic differences in the early steps of the methionine salvage pathway are being exploited for developing new drugs targeted against pathogenic microorganisms [PMID 2854458, 2153115, 1929327]. Several variants of the methionine salvage cycle are available in MetaCyc. The pathway shown here operates in bacteria and plants and includes polyamine biosynthesis. About This Pathway The pathway shown here depicts the formation of MTA by the production of the polyamine spermidine, although MTA is also formed during the biosynthesis of other polyamines. Unlike in higher eukaryotes, where the recycling of MTA to methionine starts with phosphorolytic cleavage by EC 2.4.2.28, S-methyl-5′-thioadenosine phosphorylase to yield S-(methyl-5-thio-α-D-ribose 1-phosphate, in most bacteria and plants this conversion is achieved by the action of two enzymes - EC 3.2.2.16, methylthioadenosine nucleosidase and EC 2.7.1.100, S-methyl-5-thioribose kinase, via the intermediate S-methyl-5-thio-D-ribose [PMID 8694776, 10574451] (see S-methyl-5'-thioadenosine degradation I). Once S-(methyl-5-thio-α-D-ribose 1-phosphate is formed, it is recycled back to L-methionine in 6 steps, comprising an isomerase, a dehydratase, an enolase, a phosphatase, an oxygenase, and a transaminase. The last enzyme, a glutamine-dependent transaminase, produces the byproduct 2-oxoglutaramate, which is believed to be toxic. Thus an additional enzyme, an ω-amidase that converts the latter to 2-oxoglutarate, is also considered a part of the pathway [PMID 24837359]. A few notes of interest about the enzymes of this pathway At least in some strains, such as Bacillus subtilis, EC 5.3.2.5, 2,3-diketo-5-methylthiopentyl-1-phosphate enolase, is a one of the few members of the RubisCO protein family [PMID 17352497]. The reaction catalyzed by EC 1.13.11.54, acireductone dioxygenase [iron(II)-requiring], can occur non-enzymatically in the presence of air. It is yet unknown whether the non-enzymatic reaction occurs in vivo [PMID 7852397]. If the enzyme that usually catalyzes this reaction binds a Ni2+ instead of Fe2+, it catalyzes a different reaction (EC 1.13.11.53, acireductone dioxygenase (Ni2+-requiring)), forming a shunt of the methionine salvage pathway (see 3-methylthiopropanoate biosynthesis) [PMID 7852397, 9880484, 11371200]. While the purpose of this shunt is yet unknown, it has been suggested that it may provide a mechanism for regulating L-methionine levels in vivo [PMID 11371200]. In some organisms, such as Klebsiella oxytoca, the reactions catalyzed by EC 5.3.2.5, 2,3-diketo-5-methylthiopentyl-1-phosphate enolase (MtnW) and EC 3.1.3.87, 2-hydroxy-3-keto-5-methylthiopentenyl-1-phosphate phosphatase (MtnX) are catalyzed by a single enzyme, EC 3.1.3.77, acireductone synthase (MtnC).
